# Non-homologous end-joining - Paraburkholderia acidiphila
KEGG pathway pacp03450
Organism: Paraburkholderia acidiphila (Prokaryotes > Bacteria > Betaproteobacteria > Paraburkholderia)
Projected from a reference pathway through KEGG orthologs, so not all of it need apply to this organism.
Class: Genetic Information Processing > Replication and repair

[Genes]
FAZ97_20420: Ku protein [K10979]
FAZ97_07390: hypothetical protein [K01971; EC 6.5.1.1]
ligD (FAZ97_20425): DNA ligase D [K01971; EC 6.5.1.1]
